Organism: Rhodococcus spelaei. Proteins placed by automatic annotation (unreviewed entries).

Sub-pathway: (S)-tetrahydrodipicolinate from L-aspartate
Step 1 of 4: aspartate kinase (EC 2.7.2.4). Genes: FK531_02375 (A0A541BRL3)
  L-aspartate + ATP = 4-phospho-L-aspartate + ADP [RHEA:23776]
Step 2 of 4: aspartate-semialdehyde dehydrogenase (EC 1.2.1.11). Genes: asd (FK531_02380, A0A541BRH6)
  L-aspartate 4-semialdehyde + phosphate + NADP(+) = 4-phospho-L-aspartate + NADPH + H(+) [RHEA:24284]
Step 3 of 4: 4-hydroxy-tetrahydrodipicolinate synthase (EC 4.3.3.7). Genes: dapA (FK531_21795, A0A541AZ42)
  L-aspartate 4-semialdehyde + pyruvate = (2S,4S)-4-hydroxy-2,3,4,5-tetrahydrodipicolinate + H2O + H(+) [RHEA:34171]
Step 4 of 4: 4-hydroxy-tetrahydrodipicolinate reductase (EC 1.17.1.8). Genes: dapB (FK531_15395, A0A541B4J7)
  (S)-2,3,4,5-tetrahydrodipicolinate + NAD(+) + H2O = (2S,4S)-4-hydroxy-2,3,4,5-tetrahydrodipicolinate + NADH + H(+) [RHEA:35323]
  (S)-2,3,4,5-tetrahydrodipicolinate + NADP(+) + H2O = (2S,4S)-4-hydroxy-2,3,4,5-tetrahydrodipicolinate + NADPH + H(+) [RHEA:35331]

Sub-pathway: LL-2,6-diaminopimelate from (S)-tetrahydrodipicolinate (succinylase route)
Step 1 of 3: 2,3,4,5-tetrahydropyridine-2,6-dicarboxylate N-succinyltransferase (EC 2.3.1.117). Genes: dapD (FK531_20665, A0A541AZP6)
  (S)-2,3,4,5-tetrahydrodipicolinate + succinyl-CoA + H2O = (S)-2-succinylamino-6-oxoheptanedioate + CoA [RHEA:17325]

Sub-pathway: DL-2,6-diaminopimelate from LL-2,6-diaminopimelate
Step 1 of 1: diaminopimelate epimerase (EC 5.1.1.7). Genes: dapF (FK531_17030, A0A541B2F0)
  (2S,6S)-2,6-diaminopimelate = meso-2,6-diaminopimelate [RHEA:15393]

Sub-pathway: L-lysine from DL-2,6-diaminopimelate
Step 1 of 1: diaminopimelate decarboxylase (EC 4.1.1.20). Genes: lysA (FK531_19900, A0A541B062), lysA (FK531_07345, A0A541BLX3)
  meso-2,6-diaminopimelate + H(+) = L-lysine + CO2 [RHEA:15101]

Pathway: L-lysine biosynthesis via DAP pathway (amino-acid biosynthesis) in Rhodococcus spelaei.
